Organism: Alicyclobacillus vulcanalis. Proteins placed by automatic annotation (unreviewed entries).

Sub-pathway: menaquinol from 1,4-dihydroxy-2-naphthoate
Step 1 of 2: 1,4-dihydroxy-2-naphthoate polyprenyltransferase (EC 2.5.1.74). Genes: menA (SAMN05421799_102213, A0A1N7KVG1)
  an all-trans-polyprenyl diphosphate + 1,4-dihydroxy-2-naphthoate + H(+) = a 2-demethylmenaquinol + CO2 + diphosphate [RHEA:26478]
Step 2 of 2: demethylmenaquinone methyltransferase (EC 2.1.1.163). Genes: menG (SAMN05421799_10824, A0A1N7NCP4)
  a 2-demethylmenaquinol + S-adenosyl-L-methionine = a menaquinol + S-adenosyl-L-homocysteine + H(+) [RHEA:42640]

Not placed at a step:
Member: o-succinylbenzoate--CoA ligase (EC 6.2.1.26). Genes: menE (SAMN05421799_102211, A0A1N7KV90)
  2-succinylbenzoate + ATP + CoA = 2-succinylbenzoyl-CoA + AMP + diphosphate [RHEA:17009]
Member: 2-succinyl-5-enolpyruvyl-6-hydroxy-3-cyclohexene-1-carboxylic-acid synthase (EC 2.2.1.9). Genes: menD (SAMN05421799_102209, A0A1N7KV67)
  isochorismate + 2-oxoglutarate + H(+) = 5-enolpyruvoyl-6-hydroxy-2-succinyl-cyclohex-3-ene-1-carboxylate + CO2 [RHEA:25593]
Member: 2-succinyl-6-hydroxy-2,4-cyclohexadiene-1-carboxylate synthase (EC 4.2.99.20). Genes: menH (SAMN05421799_102208, A0A1N7KV73)
  5-enolpyruvoyl-6-hydroxy-2-succinyl-cyclohex-3-ene-1-carboxylate = (1R,6R)-6-hydroxy-2-succinyl-cyclohexa-2,4-diene-1-carboxylate + pyruvate [RHEA:25597]
Member: 1,4-dihydroxy-2-naphthoyl-CoA synthase (EC 4.1.3.36). Genes: menB (SAMN05421799_102212, A0A1N7KVA8), menB (SAMN05421799_10917, A0A1N7NM19)
  2-succinylbenzoyl-CoA + H(+) = 1,4-dihydroxy-2-naphthoyl-CoA + H2O [RHEA:26562]
Other members. Genes: SAMN05421799_1101 (A0A1N7NVV1)

Pathway: menaquinone biosynthesis (quinol/quinone metabolism) in Alicyclobacillus vulcanalis.
